Pathway: Alcoholic liver disease - Ictidomys tridecemlineatus (thirteen-lined ground squirrel)
KEGG pathway iti04936
Organism: Ictidomys tridecemlineatus (thirteen-lined ground squirrel) (Eukaryotes > Animals > Mammals > Rodents)
Derived from the reference map by orthology, which does not show that the pathway is active here.
Class: Human Diseases > Endocrine and metabolic disease

## Interactions and regulation (reference wiring, genes placed by orthology)
C2 activates C3.
C3 activates C3ar1.
C3ar1 indirectly activates Nfkb1/Rela.
Nfkb1/Rela has lost its interaction with Nfkbia.
Nfkb1/Rela induces expression of Tnf, Il1b, Il6, Il12a/Il12b and Cxcl8/120892254 [IL8].
C4a activates C3.
C5 activates C5ar1.
C5ar1 indirectly activates Nfkb1/Rela.
Cd14 activates Tlr4.
Tlr4 activates the complex of Myd88 + Tirap.
Ethanol activates C1qa/C1qc.
Ethanol indirectly activates Il17a.
Il17a activates the complex of Il17ra/101971349 [IL17RA] + Il17rc.
The complex of Il17ra/101971349 [IL17RA] + Il17rc indirectly activates Nfkbia.
The complex of Ly96 + Tlr4 activates Ticam1.
Ticam1 activates the complex of Traf3 + Traf6.
Myd88 activates the complex of Irak1 + Irak4.
The complex of Irak1 + Irak4 activates Traf6.
Traf6 activates the complex of Map3k7 + Tab1 + Tab2.
The complex of Map3k7 + Tab1 + Tab2 activates Chuk/Ikbkb/Ikbkg by phosphorylation.
Chuk/Ikbkb/Ikbkg phosphorylates Nfkbia.
Traf3 activates the complex of Tbk1 + Ikbke.
The complex of Tbk1 + Ikbke activates Irf3 by phosphorylation.
Irf3 induces expression of 101969049 [IFNA] group (101969049 [IFNA], 101969327 [IFNA], 101970097 [IFNA], 101970392 [IFNA], 101970683 [IFNA], 101971255 [IFNA], 101971535 [IFNA], 101974316 [IFNA], 101976283 [IFNA]) and Ifnb1 group (Ifnb1, 101971846 [IFNB], 101975152 [IFNB], 101975434 [IFNB], 101975998 [IFNB]).
Nfkb1/Rela induces expression of 101954372 [CXCL1_2_3]/101964412 [CXCL1_2_3].
Faslg activates Fas.
Fas activates Fadd.
Fadd activates Casp8.
Casp8 activates Casp3/101967214 [CASP3].
Tnf activates Tnfrsf1a.
Tnfrsf1a activates the complex of Fadd + Tradd and the complex of Ripk1 + Tradd.
Tnfrsf1a indirectly activates Srebf1.
The complex of Fadd + Tradd activates Casp8.
The complex of Ripk1 + Tradd activates the complex of Map3k7 + Tab3 + Tab2.
The complex of Map3k7 + Tab3 + Tab2 activates Chuk/Ikbkb/Ikbkg by phosphorylation.
Srebf1 indirectly activates Srebf1.
Srebf1 induces expression of Fasn, Acaca, Scd5 group (Scd5, 101964310 [SCD], 101965270 [SCD], 101965950 [SCD], 101966452 [SCD]) and Lpin2/Lpin1/Lpin3.
Tra2a/Tra2b activates Lpin2/Lpin1/Lpin3.
Lpin2/Lpin1/Lpin3 activates the complex of Ppara + Ppargc1a.
Lpin2/Lpin1/Lpin3 inhibits Srebf1.
The complex of Ppara + Ppargc1a induces expression of Cpt1a, Acadvl, Acadm, Acox3/Acox1 and Fabp1.
Adipoq activates Adipor2/Adipor1/101973090 [ADIPOR].
Adipor2/Adipor1/101973090 [ADIPOR] indirectly activates Calcium cation.
Calcium cation activates Camkk2.
Camkk2 activates Prkaa2 group (Prkaa2, Prkaa1, Prkab1, Prkab2, Prkag2, Prkag3, Prkag1, 101967050 [PRKAB]) by phosphorylation.
Prkaa2 group activates Ppargc1a and Mlycd by phosphorylation.
Prkaa2 group inhibits Acacb and Acaca by phosphorylation.
Prkaa2 group activates NAD+.
Prkaa2 group indirectly inhibits Srebf1.
NAD+ activates Sirt1.
Ethanol indirectly inhibits Adipor2/Adipor1/101973090 [ADIPOR] and Prkaa2 group.
Ethanol activates Nox4.
Nox4 activates Reactive oxygen species.
Reactive oxygen species inhibits Akt2/Akt1/Akt3.
Reactive oxygen species activates Map3k5, Map2k3 and Map3k14.
Map3k5 activates Map2k4/Map2k7.
Map2k4/Map2k7 activates Mapk8/Mapk10/Mapk9 by phosphorylation.
Akt2/Akt1/Akt3 activates Ctnnb1 by phosphorylation.
Akt2/Akt1/Akt3 inhibits Gsk3b by phosphorylation.
Gsk3b inhibits Ctnnb1 by phosphorylation.
Ctnnb1 activates Tcf7 group (Tcf7, Tcf7l1, Tcf7l2, Lef1).
Tcf7 group induces expression of Ccnd1.
Map2k3 activates Mapk11 group (Mapk11, Mapk12, Mapk13, Mapk14).
Map3k14 activates Chuk/Ikbkb/Ikbkg.
Nfkbia has lost its interaction with Rela/Nfkb1.
Acetaldehyde indirectly inhibits Prkaa2 group.
Malonyl-CoA inhibits Cpt1a/Cpt1b/Cpt1c.
Reactive oxygen species indirectly inhibits Prkaa2 group.

## Genes
101977100: S-(hydroxymethyl)glutathione dehydrogenase / alcohol dehydrogenase [K00121; EC 1.1.1.284, 1.1.1.1]
Aldh16a1 (101958611): aldehyde dehydrogenase family 16 member A1 isoform X1 [K00128; EC 1.2.1.3]
Aldh1b1 (101967100): aldehyde dehydrogenase X, mitochondrial [K00128; EC 1.2.1.3]
Aldh3a2 (101967645): aldehyde dehydrogenase family 3 member A2 isoform X2 [K00128; EC 1.2.1.3]
Aldh2 (101968053): aldehyde dehydrogenase, mitochondrial [K00128; EC 1.2.1.3]
Aldh9a1 (101956916): 4-trimethylaminobutyraldehyde dehydrogenase [K00149; EC 1.2.1.47, 1.2.1.3]
Acox3 (101963198): peroxisomal acyl-coenzyme A oxidase 3 [K00232; EC 1.3.3.6]
Acox1 (101965362): peroxisomal acyl-coenzyme A oxidase 1 isoform X1 [K00232; EC 1.3.3.6]
Acadm (101958209): medium-chain specific acyl-CoA dehydrogenase, mitochondrial [K00249; EC 1.3.8.7]
101964310: stearoyl-CoA desaturase (Delta-9 desaturase) [K00507; EC 1.14.19.1]
101965270: stearoyl-CoA desaturase (Delta-9 desaturase) [K00507; EC 1.14.19.1]
101965950: stearoyl-CoA desaturase (Delta-9 desaturase) [K00507; EC 1.14.19.1]
101966452: stearoyl-CoA desaturase (Delta-9 desaturase) [K00507; EC 1.14.19.1]
Scd5 (101972336): stearoyl-CoA desaturase 5 [K00507; EC 1.14.19.1]
Fasn (101960988): fatty acid synthase [K00665; EC 2.3.1.85]
C2 (101978344): complement component 2 [K01332; EC 3.4.21.43]
Mlycd (101963747): LOW QUALITY PROTEIN: malonyl-CoA decarboxylase, mitochondrial [K01578; EC 4.1.1.9]
Acacb (101964513): acetyl-CoA carboxylase 2 [K01946; EC 6.4.1.2, 6.3.4.14, 2.1.3.15]
Ctnnb1 (101958056): catenin beta-1 isoform X1 [K02105]
101967214: caspase 3 [K02187; EC 3.4.22.56]
Casp3 (101975129): caspase-3 isoform X1 [K02187; EC 3.4.22.56]
Fadd (101961740): FAS-associated death domain protein [K02373]
Nfkb1 (101972573): nuclear factor NF-kappa-B p105 subunit isoform X2 [K02580]
Tcf7 (101967509): transcription factor 7 isoform X8 [K02620]
Ripk1 (101963708): receptor-interacting serine/threonine-protein kinase 1 isoform X1 [K02861; EC 2.7.11.1]
Gsk3b (101976552): glycogen synthase kinase-3 beta isoform X1 [K03083; EC 2.7.11.26]
Tnf (101964913): tumor necrosis factor [K03156]
Tnfrsf1a (101965886): tumor necrosis factor receptor superfamily member 1A isoform X3 [K03158]
Tradd (101976396): tumor necrosis factor receptor type 1-associated DEATH domain protein [K03171]
Traf3 (101954610): TNF receptor-associated factor 3 isoform X2 [K03174]
Traf6 (101956666): TNF receptor-associated factor 6 [K03175; EC 2.3.2.27]
C1qa (101960519): complement C1q subcomponent subunit A [K03986]
C1qc (101960229): complement C1q subcomponent subunit C [K03988]
C4a (101975827): complement component 4 [K03989]
C3 (101959731): complement component 3 [K03990]
C5 (101959685): complement component 5 [K03994]
C3ar1 (101967646): C3a anaphylatoxin chemotactic receptor [K04009]
C5ar1 (101957758): C5a anaphylatoxin chemotactic receptor 1 [K04010]
Faslg (101965108): tumor necrosis factor ligand superfamily member 6 [K04389]
Fas (101960630): tumor necrosis factor receptor superfamily member 6 [K04390]
Cd14 (101976910): monocyte differentiation antigen CD14 [K04391]
Casp8 (101958442): caspase-8 isoform X1 [K04398; EC 3.4.22.61]
Tab1 (101962653): TGF-beta-activated kinase 1 and MAP3K7-binding protein 1 isoform X3 [K04403]
Tab2 (101969559): TGF-beta-activated kinase 1 and MAP3K7-binding protein 2 isoform X1 [K04404]
Map3k5 (101976557): mitogen-activated protein kinase kinase kinase 5 [K04426; EC 2.7.11.25]
Map3k7 (101958947): mitogen-activated protein kinase kinase kinase 7 isoform X1 [K04427; EC 2.7.11.25]
Map2k4 (101975990): dual specificity mitogen-activated protein kinase kinase 4 isoform X1 [K04430; EC 2.7.12.2]
Map2k7 (101971730): dual specificity mitogen-activated protein kinase kinase 7 isoform X2 [K04431; EC 2.7.12.2]
Map2k3 (101960440): dual specificity mitogen-activated protein kinase kinase 3 isoform X1 [K04432; EC 2.7.12.2]
Mapk8 (101963371): mitogen-activated protein kinase 8 isoform X2 [K04440; EC 2.7.11.24]
Mapk10 (101976523): mitogen-activated protein kinase 10 isoform X1 [K04440; EC 2.7.11.24]
Mapk9 (101978549): mitogen-activated protein kinase 9 isoform X2 [K04440; EC 2.7.11.24]
Mapk11 (101963453): mitogen-activated protein kinase 11 [K04441; EC 2.7.11.24]
Mapk12 (101963744): mitogen-activated protein kinase 12 isoform X1 [K04441; EC 2.7.11.24]
Mapk13 (101965101): mitogen-activated protein kinase 13 isoform X2 [K04441; EC 2.7.11.24]
Mapk14 (101965394): mitogen-activated protein kinase 14 isoform X1 [K04441; EC 2.7.11.24]
Akt2 (101955522): RAC-beta serine/threonine-protein kinase [K04456; EC 2.7.11.1]
Akt1 (101969987): RAC-alpha serine/threonine-protein kinase isoform X1 [K04456; EC 2.7.11.1]
Akt3 (101972098): RAC-gamma serine/threonine-protein kinase isoform X1 [K04456; EC 2.7.11.1]
Map3k14 (101958010): mitogen-activated protein kinase kinase kinase 14 [K04466; EC 2.7.11.25]
Chuk (101955124): inhibitor of nuclear factor kappa-B kinase subunit alpha [K04467; EC 2.7.11.10]
Tcf7l1 (101973298): transcription factor 7-like 1 [K04490]
Tcf7l2 (101965611): transcription factor 7-like 2 isoform X18 [K04491]
Lef1 (101971761): lymphoid enhancer-binding factor 1 isoform X2 [K04492]
Ccnd1 (120889971): G1/S-specific cyclin-D1 [K04503]
Il1b (101963670): interleukin-1 beta [K04519]
Myd88 (101973295): myeloid differentiation primary response protein MyD88 [K04729]
Irak1 (101972544): interleukin-1 receptor-associated kinase 1 isoform X1 [K04730; EC 2.7.11.1]
Irak4 (101972002): interleukin-1 receptor-associated kinase 4 [K04733; EC 2.7.11.1]
Nfkbia (101966799): NF-kappa-B inhibitor alpha [K04734]
Rela (101955316): transcription factor p65 [K04735]
Il17ra (101960256): LOW QUALITY PROTEIN: interleukin-17 receptor A [K05164]
101971349: interleukin 17 receptor A [K05164]
Il17rc (101958592): interleukin-17 receptor C isoform X1 [K05166]
101958206: lipopolysaccharide-binding protein [K05399]
Lbp (101958966): lipopolysaccharide-binding protein [K05399]
Ly96 (101968764): lymphocyte antigen 96 [K05400]
Tirap (101967682): toll-interleukin 1 receptor (TIR) domain-containing adaptor protein [K05403]
Il6 (101955981): LOW QUALITY PROTEIN: interleukin-6 [K05405]
Il12a (101968822): interleukin-12 subunit alpha [K05406]
Tbk1 (101973924): serine/threonine-protein kinase TBK1 isoform X1 [K05410; EC 2.7.11.10]
Irf3 (101961861): interferon regulatory factor 3 [K05411]
101969049: interferon alpha [K05414]
101969327: interferon alpha [K05414]
101970097: interferon alpha [K05414]
101970392: interferon alpha [K05414]
101970683: interferon alpha [K05414]
101971255: interferon alpha [K05414]
101971535: interferon alpha [K05414]
101974316: interferon alpha [K05414]
101976283: interferon alpha [K05414]
Ifnb1 (101968765): interferon beta [K05415]
101971846: interferon beta [K05415]
101975152: interferon beta [K05415]
101975434: interferon beta [K05415]
101975998: interferon beta [K05415]
Il12b (101973239): interleukin-12 subunit beta isoform X2 [K05425]
Il17a (101962242): interleukin-17A [K05489]
101954372: C-X-C motif chemokine 1/2/3 [K05505]
101964412: C-X-C motif chemokine 1/2/3 [K05505]
Ticam1 (101976650): TIR domain-containing adapter molecule 1 [K05842]
Srebf1 (101964237): sterol regulatory element-binding protein 1 isoform X3 [K07197]
Prkaa2 (101957141): 5'-AMP-activated protein kinase catalytic subunit alpha-2 isoform X2 [K07198; EC 2.7.11.31]
Prkaa1 (101973150): 5'-AMP-activated protein kinase catalytic subunit alpha-1 isoform X2 [K07198; EC 2.7.11.31]
Prkab1 (101958043): 5'-AMP-activated protein kinase subunit beta-1 [K07199]
101967050: 5'-AMP-activated protein kinase, regulatory beta subunit [K07199]
Prkab2 (101973983): 5'-AMP-activated protein kinase, regulatory beta subunit [K07199]
Prkag2 (101958865): 5'-AMP-activated protein kinase subunit gamma-2 isoform X2 [K07200]
Prkag3 (101963429): 5'-AMP-activated protein kinase subunit gamma-3 [K07200]
Prkag1 (101970921): 5'-AMP-activated protein kinase subunit gamma-1 isoform X5 [K07200]
Foxo1 (101967490): forkhead box protein O1 [K07201]
Ppargc1a (101968093): peroxisome proliferator-activated receptor gamma coactivator 1-alpha isoform X3 [K07202]
Ikbkb (101957398): inhibitor of nuclear factor kappa-B kinase subunit beta isoform X1 [K07209; EC 2.7.11.10]
Ikbkg (101955264): NF-kappa-B essential modulator isoform X5 [K07210]
Ikbke (101966912): inhibitor of nuclear factor kappa-B kinase subunit epsilon [K07211; EC 2.7.11.10]
Ppara (101960603): peroxisome proliferator-activated receptor alpha isoform X1 [K07294]
Adipoq (101970841): adiponectin [K07296]
Adipor2 (101959263): adiponectin receptor protein 2 [K07297]
Adipor1 (101967206): adiponectin receptor protein 1 isoform X1 [K07297]
101973090: adiponectin receptor [K07297]
Camkk2 (101960881): calcium/calmodulin-dependent protein kinase kinase 2 isoform X1 [K07359; EC 2.7.11.17]
Cyp2e1 (101973029): cytochrome P450 family 2 subfamily E1 [K07415; EC 1.14.14.-]
Fabp1 (101965201): fatty acid-binding protein 1, liver [K08750]
Cpt1a (101963835): carnitine O-palmitoyltransferase 1, liver isoform [K08765; EC 2.3.1.21]
Foxo3 (101957921): forkhead box protein O3 [K09408]
Acadvl (101967118): very long-chain specific acyl-CoA dehydrogenase, mitochondrial isoform X1 [K09479; EC 1.3.8.9]
Cxcl8 (101964975): interleukin 8 [K10030]
120892254: interleukin 8 [K10030]
Tlr4 (101955169): toll-like receptor 4 isoform X1 [K10160]
Acaca (101972551): acetyl-CoA carboxylase 1 isoform X3 [K11262; EC 6.4.1.2, 6.3.4.14, 2.1.3.15]
Sirt1 (101964556): NAD-dependent protein deacetylase sirtuin-1 isoform X2 [K11411; EC 2.3.1.286]
Tab3 (101958401): TGF-beta-activated kinase 1 and MAP3K7-binding protein 3 isoform X1 [K12793]
Tra2a (101972628): transformer-2 protein [K12897]
Tra2b (101975612): transformer-2 protein [K12897]
Adh7 (101976262): all-trans-retinol dehydrogenase [NAD(+)] ADH7 isoform X1 [K13951; EC 1.1.1.1]
101976546: alcohol dehydrogenase 1/7 [K13951; EC 1.1.1.1]
101969767: alcohol dehydrogenase 4 [K13980; EC 1.1.1.1]
Aldh7a1 (101965063): LOW QUALITY PROTEIN: alpha-aminoadipic semialdehyde dehydrogenase [K14085; EC 1.2.1.31, 1.2.1.8, 1.2.1.3]
Lpin2 (101969420): phosphatidate phosphatase LPIN2 [K15728; EC 3.1.3.4]
Lpin1 (101974557): phosphatidate phosphatase LPIN1 isoform X2 [K15728; EC 3.1.3.4]
Lpin3 (101978692): phosphatidate phosphatase LPIN3 isoform X2 [K15728; EC 3.1.3.4]
Cpt1b (101975531): carnitine O-palmitoyltransferase 1, muscle isoform isoform X2 [K19523; EC 2.3.1.21]
Cpt1c (101963645): carnitine O-palmitoyltransferase 1, brain isoform isoform X2 [K19524; EC 2.3.1.21]
Nox4 (101962533): NADPH oxidase 4 [K21423; EC 1.6.3.-]
